Carbohydrate-active enzymes of one genome, by CAZy family (locus or protein name [GenBank protein]).
Glycoside Hydrolases (GH) in 50 proteins; GlycosylTransferases (GT) in 51 proteins; Polysaccharide Lyases (PL) in 5 proteins; Carbohydrate Esterases (CE) in 13 proteins; Carbohydrate-Binding Modules (CBM) in 12 proteins

GH5 (1): Enr10x_06710 [QDT25376.1]
GH10 (1): Enr10x_07010 [QDT25405.1]
GH13 (2): Enr10x_22920 (AmS) [QDT26979.1]; Enr10x_14830 (GtfA) [QDT26182.1]
GH33 (9): Enr10x_33540 [QDT28015.1]; Enr10x_16400 [QDT26339.1]; Enr10x_19210 (fragment) [QDT26616.1]; Enr10x_22560 (Neda_2) [QDT26944.1]; Enr10x_32710 (NanB) [QDT27934.1]; Enr10x_24940 (Neda_3) [QDT27179.1]; Enr10x_02820 (Neda_1) [QDT24988.1]; Enr10x_30490 (Neda_4) [QDT27729.1]; Enr10x_32470 [QDT27911.1]
GH43 (1): Enr10x_13570 [QDT26059.1]
GH57 (1): Enr10x_43100 (AmyA) [QDT28962.1]
GH77 (1): Enr10x_50000 (MalQ) [QDT29645.1]
GH99 (1): Enr10x_27000 [QDT27383.1]
GH105 (1): Enr10x_01750 (YesR) [QDT24883.1]
GH141 (1): Enr10x_16680 [QDT26367.1]
GH165 (8): Enr10x_48040 [QDT29450.1]; Enr10x_26840 [QDT27367.1]; Enr10x_29600 [QDT27642.1]; Enr10x_13790 [QDT26081.1]; Enr10x_08050 [QDT25509.1]; Enr10x_07990 [QDT25503.1]; Enr10x_40690 [QDT28724.1]; Enr10x_30390 (fragment) [QDT27719.1]
GH171 (1): Enr10x_04910 (Estb_1) [QDT25196.1]
GH177 (5): Enr10x_40710 (Iolg_12) [QDT28726.1]; Enr10x_08330 (Iolg_4) [QDT25536.1]; Enr10x_44890 (Iolg_13) [QDT29140.1]; Enr10x_49310 [QDT29576.1]; Enr10x_06890 (Iolg_3) [QDT25393.1]
GH195 (1): Enr10x_35570 [QDT28217.1]
GHnc (11): Enr10x_41430 [QDT28797.1]; Enr10x_20520 [QDT26742.1]; Enr10x_05140 [QDT25219.1]; Enr10x_16930 [QDT26392.1]; Enr10x_48900 [QDT29535.1]; Enr10x_29110 [QDT27593.1]; Enr10x_15570 [QDT26256.1]; Enr10x_14240 [QDT26125.1]; Enr10x_02180 [QDT24926.1]; Enr10x_00240 [QDT24734.1]; Enr10x_21620 [QDT26851.1]
GT2 (18): Enr10x_42500 (Pgac_1) [QDT28903.1]; Enr10x_20760 [QDT26766.1]; Enr10x_24060 [QDT27092.1]; Enr10x_07310 (Kfoc_1) [QDT25435.1]; Enr10x_43300 (HyaD) [QDT28982.1]; Enr10x_45730 (WbbL) [QDT29224.1]; Enr10x_24670 [QDT27153.1]; Enr10x_32270 [QDT27891.1]; Enr10x_22470 [QDT26935.1]; Enr10x_32610 [QDT27925.1]; Enr10x_24590 [QDT27145.1]; Enr10x_38660 [QDT28522.1]; Enr10x_07140 (ArnC) [QDT25418.1]; Enr10x_43840 (Pgac_2) [QDT29035.1]; Enr10x_07300 (SunS) [QDT25434.1]; Enr10x_14730 (EpsJ) [QDT26172.1]; Enr10x_43290 (WfgD) [QDT28981.1]; Enr10x_21760 [QDT26865.1]
GT2+GT4 (1): Enr10x_43310 (Kfoc_2) [QDT28983.1]
GT4 (12): Enr10x_46680 [QDT29317.1]; Enr10x_27760 (Epsf_4) [QDT27459.1]; Enr10x_55040 (KanE) [QDT30144.1]; Enr10x_47240 (PimC) [QDT29372.1]; Enr10x_02870 (KanF) [QDT24993.1]; Enr10x_19880 (Pglh_2) [QDT26678.1]; Enr10x_22910 (Mfpsa_1) [QDT26978.1]; Enr10x_32570 (Tuac_2) [QDT27921.1]; Enr10x_10350 (Pglh_1) [QDT25738.1]; Enr10x_48700 (Mfpsa_2) [QDT29515.1]; Enr10x_59210 (RfaG) [QDT30553.1]; Enr10x_32550 (Epsf_5) [QDT27919.1]
GT4+GT4 (1): Enr10x_21010 (Tuac_1) [QDT26791.1]
GT5 (1): Enr10x_43120 (GlgA) [QDT28964.1]
GT9 (2): Enr10x_07270 (RfaF) [QDT25431.1]; Enr10x_23650 (RfaC) [QDT27051.1]
GT19 (1): Enr10x_05270 [QDT25232.1]
GT28 (1): Enr10x_24220 (MurG) [QDT27108.1]
GT30 (1): Enr10x_28130 (WaaA) [QDT27496.1]
GT35 (1): Enr10x_10060 (MalP) [QDT25709.1]
GT41 (1): Enr10x_03090 (Yrrb_1) [QDT25015.1]
GT81 (1): Enr10x_14840 (GpgS) [QDT26183.1]
GT87 (1): Enr10x_12460 [QDT25948.1]
GT119 (2): Enr10x_35050 (MrdB) [QDT28166.1]; Enr10x_24230 (FtsW) [QDT27109.1]
GT121 (2): Enr10x_31310 [QDT27801.1]; Enr10x_12850 [QDT25987.1]
GTnc (4): Enr10x_32630 [QDT27927.1]; Enr10x_60020 [QDT30634.1]; Enr10x_32590 [QDT27923.1]; Enr10x_31150 [QDT27785.1]
PL6 (1): Enr10x_36980 (CslB) (fragment) [QDT28356.1]
PL9 (1): Enr10x_35960 [QDT28256.1]
PL10 (2): Enr10x_36490 [QDT28307.1]; Enr10x_44930 [QDT29144.1]
PLnc (1): Enr10x_13560 [QDT26058.1]
CE7 (1): Enr10x_48950 (Axe7A) [QDT29540.1]
CE9 (1): Enr10x_43890 (NagA) [QDT29040.1]
CE11 (1): Enr10x_06970 (LpxC) [QDT25401.1]
CE12 (1): Enr10x_06720 (YesY) [QDT25377.1]
CE14 (1): Enr10x_26110 (Mca_1) [QDT27294.1]
CE15 (1): Enr10x_03720 [QDT25078.1]
CE19 (1): Enr10x_27380 [QDT27421.1]
CE20 (1): Enr10x_17020 [QDT26401.1]
CEnc (5): Enr10x_13710 (Axe1-6a_2) [QDT26073.1]; Enr10x_19310 [QDT26626.1]; Enr10x_25520 [QDT27237.1]; Enr10x_31840 [QDT27850.1]; Enr10x_00220 [QDT24732.1]
CBM2+GH8+CBM2 (1): Enr10x_16620 [QDT26361.1]
CBM38 (1): Enr10x_06040 [QDT25309.1]
CBM47 (2): Enr10x_22980 [QDT26985.1]; Enr10x_36680 [QDT28326.1]
CBM48+GH13 (4): Enr10x_31770 (Glgx_1) [QDT27843.1]; Enr10x_22930 (TreZ) [QDT26980.1]; Enr10x_25130 (GlgB) [QDT27198.1]; Enr10x_35290 (Glgx_2) [QDT28190.1]
CBM50+CBM50 (2): Enr10x_27730 [QDT27456.1]; Enr10x_25160 [QDT27201.1]
CBM51 (1): Enr10x_36590 [QDT28317.1]
CBMnc (1): Enr10x_60040 [QDT30636.1]

Name of this entry: Gimesia panareensis Enr10.